Erythritol degradation in Primorskyibacter flagellatus

Class: Carbohydrate metabolism. Proteins placed by automatic annotation (unreviewed entries).

Member: L-erythrulose-1-phosphate isomerase (EC 5.3.1.33). Genes: tpiA (SAMN06295998_104193, A0A1W2BMY3), SAMN06295998_10760 (A0A1W2CCF8)
  L-erythrulose 1-phosphate = D-erythrulose 4-phosphate [RHEA:49588]
